Fatty Acid Degradation in Mycobacterium rutilum DSM 45405
Subsystem of EMBL GEMs Mycobacterium rutilum DSM 45405, a genome-scale metabolic model of Mycobacterium rutilum DSM 45405. It holds 3 reactions and 9 genes.
The model file names no subsystems; reactions are grouped by the subsystem or pathway that their identifiers have in BiGG, VMH, KEGG or MetaCyc, so a group may be only a fragment of its pathway.

- Crotonoyl-CoA + H+ + NADH → Butanoyl-CoA + NAD+ in the cytosol. Acyl-CoA dehydrogenase (butanoyl-CoA) (EC 1.3.99.2), encoded by WP_083408111.1 or WP_083409793.1 or WP_083409925.1 or WP_083410373.1 or WP_083410661.1.
- H+ + Trans-Hex-2-enoyl-CoA + NADH → Hexanoyl-CoA (n-C6:0CoA) + NAD+ in the cytosol. Acyl-CoA dehydrogenase (hexanoyl-CoA) (EC 1.3.1.44), encoded by WP_083409925.1 or WP_083410373.1 or WP_083410661.1.
- ATP + CoA + Tetradecanoate (n-C14:0) → AMP + Diphosphate + Tetradecanoyl-CoA (n-C14:0CoA) in the cytosol. Fatty acid  CoA ligase  tetradecanoate, encoded by WP_083406160.1 or WP_083407044.1 or WP_083407484.1 or WP_083409568.1.

Genes: WP_083408111.1, WP_083409793.1, WP_083409925.1, WP_083410373.1, WP_083410661.1, WP_083406160.1, WP_083407044.1, WP_083407484.1, WP_083409568.1